MapMan bin: Chromatin organisation > nucleosome remodeling > ETL1 chromatin remodeling complex > ATPase component Etl1
Species: Brassica oleracea
Database: MapMan bin assignment (PLAZA 5.0)
Identifier: 12.4.6.1
Parent bin: Chromatin organisation > nucleosome remodeling > ETL1 chromatin remodeling complex

Genes assigned to this bin (1):
- BolC9t55932H
